Organism: Solanum tuberosum
Source: MapMan bin assignment (PLAZA 5.0)

Genes assigned to this bin (3):
- LOC102580341 (thiosulfate sulfurtransferase 16, chloroplastic)
- LOC102594050 (thiosulfate sulfurtransferase 18)
- PGSC0003DMG400027000

MapMan bin: External stimuli response > toxic compounds > arsenic > arsenate reductase (HAC)
Identifier: 26.7.2.2
Parent bin: External stimuli response > toxic compounds > arsenic
